Starch and sucrose metabolism in Klebsiella quasipneumoniae
Subsystem of Klebsiella_quasipneumoniae_IF2SW_P1 (RamanLab/Metabolic-Modelling-of-the-ISS-Microbiome), a genome-scale metabolic model of Klebsiella quasipneumoniae. It holds 3 reactions.
The model file names no subsystems; reactions are grouped by the subsystem or pathway that their identifiers have in BiGG, VMH, KEGG or MetaCyc, so a group may be only a fragment of its pathway.

1. UDPglucose:D-fructose-6-phosphate 2-alpha-D-glucosyltransferase, EC 2.4.1.14
   UDP + 6-Phosphosucrose -> D-fructose-6-phosphate + UDP-glucose  (cytosol)

2. Maltodextrin glucosidase (maltotriose), EC 2.4.1.8, 3.2.1.20
   Amylotriose + H2O -> D-Glucose + Maltose  (cytosol)

3. Amylomaltase (maltotriose), EC 2.4.1.8, 3.2.1.20, 2.4.1.25, 4.2.1.131
   Maltotetraose + D-Glucose -> Amylotriose + Maltose  (cytosol)